Organism: Marchantia polymorpha
Source: MapMan bin assignment (PLAZA 5.0)

Genes assigned to this bin (4):
Mapoly0070s0046, Mapoly0050s0012, Mapoly0050s0011, Mapoly0070s0045

MapMan bin: Protein biosynthesis > translation initiation > Pre-Initiation Complex (PIC) module > eIF2 Met-tRNA binding factor activity > eIF2-GDP recycling complex (eIF2B) > component eIF2B-gamma
Identifier: 17.4.1.2.3.3
Parent bin: Protein biosynthesis > translation initiation > Pre-Initiation Complex (PIC) module > eIF2 Met-tRNA binding factor activity > eIF2-GDP recycling complex (eIF2B)
